Tetrahydrofolate biosynthesis in Corynebacterium genitalium ATCC 33030

Class: Cofactor biosynthesis. Proteins placed by automatic annotation (unreviewed entries).

Sub-pathway: 2-amino-4-hydroxy-6-hydroxymethyl-7,8-dihydropteridine diphosphate from 7,8-dihydroneopterin triphosphate
Step 3 of 4: dihydroneopterin aldolase (EC 4.1.2.25); 7,8-dihydroneopterin oxygenase (EC 1.13.11.81). Genes: folB (HMPREF0291_10865, D7W9Z0)
  7,8-dihydroneopterin = 6-hydroxymethyl-7,8-dihydropterin + glycolaldehyde [RHEA:10540]
  7,8-dihydroneopterin + O2 = 7,8-dihydroxanthopterin + glycolaldehyde + formate + H(+) [RHEA:45332]
Step 4 of 4: 2-amino-4-hydroxy-6-hydroxymethyldihydropteridine diphosphokinase (EC 2.7.6.3). Genes: folK (HMPREF0291_10866, D7W9Z1)
  6-hydroxymethyl-7,8-dihydropterin + ATP = (7,8-dihydropterin-6-yl)methyl diphosphate + AMP + H(+) [RHEA:11412]

Sub-pathway: 7,8-dihydrofolate from 2-amino-4-hydroxy-6-hydroxymethyl-7,8-dihydropteridine diphosphate and 4-aminobenzoate
Step 1 of 2: dihydropteroate synthase (EC 2.5.1.15). Genes: folP (HMPREF0291_10864, D7W9Y9)
  (7,8-dihydropterin-6-yl)methyl diphosphate + 4-aminobenzoate = 7,8-dihydropteroate + diphosphate [RHEA:19949]

Not placed at a step:
Other members. Genes: folP (HMPREF0291_11923, D7WDN5), folA (HMPREF0291_12143, D7WER0)
